Organism: Rattus norvegicus (translated from human by orthology)
Evidence: text mining, prediction, high-throughput screens or automatic expansion of pathway diagrams; not curated as such by hand

Text-mined or predicted regulation:
Fos (Protein c-Fos) induces transcription of [this gene product] [GEREDB, PAZAR, DoRothEA confidence D; PMID 10828073, 11027208]
Stat5b induces transcription of [this gene product] [ExTRI; PMID 20702579, 8636096]
Cebpb (CCAAT/enhancer-binding protein beta) induces transcription of [this gene product] [GEREDB; PMID 10594926]
Nr4a1 (Nuclear receptor subfamily 4 group A member 1) induces transcription of [this gene product] [ExTRI; PMID 18248459]
Sp1 (Transcription factor Sp1) induces transcription of [this gene product] [ExTRI, RegNetwork, TRED, DoRothEA confidence D; PMID 22246292]
Zbtb7b induces transcription of [this gene product] [ExTRI; PMID 22246292]
Transcription factors without a cited paper, each regulates transcription of [this gene product]: A0A8I5ZMQ8, A6KID6, Ep300, Gata2, Tal1 [ENCODE-distal]; Crem [TRRUST, DoRothEA confidence D]; Esr1, Foxa1, Gata3, Tfap2c [PAZAR, DoRothEA confidence D]; Tfap2a [RegNetwork, TRED, DoRothEA confidence D]
Transcription factors without a cited paper, each induces transcription of [this gene product]: Nfic [TRRUST, DoRothEA confidence D]

Target: Serpina3c
Identifier: A0A0G2JSK1